# External stimuli response > pathogen > pattern-triggered immunity (PTI) network > fungal elicitor response > CERK1-LYK5 chitin receptor complex > component LYK5

Organism: Pisum sativum
Source: MapMan bin assignment (PLAZA 5.0)

Genes assigned to this bin (1):
- Psat3g176480

Identifier: 26.9.1.2.1.1
Parent bin: External stimuli response > pathogen > pattern-triggered immunity (PTI) network > fungal elicitor response > CERK1-LYK5 chitin receptor complex
